Organism: Citrullus lanatus subsp. vulgaris cv. Charleston Gray
Source: WatermelonCyc enzyme list, placed on PMN pathways by enzyme name (computationally predicted pathway/genome database)

Steps:
1. L-serine <=> D-serine (EC 5.1.1.10, 5.1.1.18)
   enzyme: serine racemase, encoded by CLCG01G002850
2. D-serine => 2-aminoprop-2-enoate + H2O
   enzyme: D-serine ammonia-lyase (pyruvate-forming), encoded by CLCG01G002850
3. 2-aminoprop-2-enoate => 2-iminopropanoate (spontaneous)
4. 2-iminopropanoate + H2O => pyruvate + ammonium (EC 3.5.99.10; spontaneous)
   enzyme: 2-iminopropanoate deaminase, encoded by CLCG10G005350, CLCG10G005360

Genes (3): CLCG01G002850, CLCG10G005350, CLCG10G005360

This is the pathway D-serine metabolism

Identifier: PWY-6196
Synonyms: serine racemization; D serine biosynthesis
Pathway class: D-Amino Acid Degradation; Other Amino Acid Biosynthesis
Sub-pathways: D-serine degradation
Linked pathways: L-serine -> L-serine biosynthesis I
Evidence in the reference record: experimental
References: PMID 19249065

Summary (from the reference record of this pathway):
D-Amino acids are synthesized by amino acid racemases that catalyze the racemization of L- and D-amino acids, and a number of the enzymes such as alanine, aspartate, glutamate, serine, and phenylalanine racemase have been isolated and their genes cloned from microorganisms. Serine racemase is a unique enzyme discovered in eukaryotes, which requires pyridoxal 5-phosphate (PLP) as a coenzyme [PMID 19249065]. In plants, a number of D-amino acids such as D-alanine, D-aspartate, and D-glutamate were detected in pea seedlings barley grain, blossoms of hops and tobacco leaves.
